Clusters of the STRING functional association network
Organism: Kosakonia radicincitans
Each line gives the genes, then the name.

APG18058.1, APG18059.1, APG21011.1, nudF, nudE -> NUDIX domain, and Methyltransferase domain
APG16147.1, cybC, opgB, APG16414.1, APG16444.1, secM, APG16552.1, APG16555.1, rcsF, APG16747.1, APG16805.1, hha, tomB, priC, APG17088.1, APG17467.1, APG17498.1, opgC, bssS, APG17614.1, hinT, APG17655.1, lpoB, thiK, osmE, APG17761.1, APG17854.1, ydgT, APG17863.1, tus, APG17872.1, APG17918.1, APG21002.1, APG18270.1, APG18529.1, APG18634.1, asmA, APG18926.1, rcsC, APG19138.1, APG19145.1, sseB, APG19420.1, APG19611.1, APG19761.1, yhcN, yhcN-2, APG20161.1, APG20262.1, damX, APG20284.1, APG20424.1, APG20459.1, wecH, APG20533.1, APG20595.1, APG20596.1, cpxP, APG20704.1 -> Mixed, incl. Cell aggregation, and Lipoprotein
APG16147.1, cybC, APG16444.1, secM, APG16552.1, APG16555.1, rcsF, APG16747.1, hha, tomB, priC, APG17088.1, APG17467.1, APG17498.1, bssS, APG17614.1, hinT, APG17655.1, lpoB, thiK, APG17761.1, APG17854.1, ydgT, APG17863.1, tus, APG17872.1, APG17918.1, APG21002.1, APG18529.1, APG18634.1, asmA, APG18926.1, rcsC, APG19138.1, sseB, APG19420.1, APG19761.1, yhcN, yhcN-2, APG20161.1, APG20262.1, damX, APG20284.1, APG20424.1, APG20459.1, APG20533.1, APG20595.1, APG20596.1, cpxP, APG20704.1 -> Mixed, incl. Cell aggregation, and AsmA family
APG16147.1, cybC, secM, APG16552.1, APG16555.1, rcsF, hha, tomB, priC, APG17467.1, APG17498.1, bssS, APG17614.1, hinT, APG17655.1, lpoB, thiK, APG17761.1, APG17854.1, ydgT, tus, APG17872.1, APG21002.1, APG18529.1, APG18634.1, APG18926.1, rcsC, APG19138.1, sseB, APG19420.1, APG19761.1, APG20161.1, APG20262.1, damX, APG20284.1, APG20424.1, APG20459.1, APG20595.1, APG20596.1, cpxP, APG20704.1 -> Mostly uncharacterized, incl. Cell aggregation, and Haemolysin expression modulating protein
secM, APG16552.1, APG16555.1, rcsF, APG17467.1, APG17498.1, bssS, APG17614.1, APG17761.1, APG21002.1, APG18529.1, rcsC, APG19138.1, APG19420.1, APG19761.1, APG20161.1, APG20262.1, APG20284.1, APG20424.1, APG20459.1, APG20595.1, APG20596.1, APG20704.1 -> Mostly uncharacterized, incl. BssS protein family, and Anchored component of membrane
secM, APG16552.1, bssS, APG17614.1, APG17761.1, APG21002.1, APG18529.1, APG19138.1, APG19761.1, APG20262.1, APG20424.1, APG20595.1 -> Mostly uncharacterized, incl. BssS protein family, and Protein of unknown function (DUF1375)
APG17614.1, APG17761.1, APG18529.1, APG19138.1, APG19761.1, APG20424.1 -> Mixed, incl. Peptidase M16 inactive domain, and Lipoprotein
APG16555.1, APG17467.1, APG19420.1, APG20459.1, APG20704.1 -> Mixed, incl. Phosphotransferase enzyme family, and Zinc ion binding
APG16147.1, cybC, hha, tomB, priC, hinT, APG17655.1, lpoB, thiK, APG17854.1, ydgT, tus, APG17872.1, APG18634.1, APG18926.1, sseB, damX, cpxP -> Mixed, incl. Haemolysin expression modulating protein, and DNA-templated DNA replication
APG16147.1, hha, tomB, priC, tus, APG17872.1, APG18634.1, APG18926.1, sseB, damX, cpxP -> Mostly uncharacterized, incl. Cell septum, and LTXXQ motif family protein
APG16147.1, priC, APG17872.1, APG18634.1, APG18926.1, cpxP -> Mixed, incl. LTXXQ motif family protein, and DNA replication initiation
rpsR, rplI, rplS, rpmA, rplU -> Ribosome
APG16444.1, APG16747.1, APG17863.1, APG17918.1, asmA, yhcN, yhcN-2 -> Mixed, incl. Single-species biofilm formation on inanimate substrate, and AsmA family
opgB, opgC, APG18270.1, APG19145.1, wecH -> Acyltransferase family, and Protein of unknown function (DUF1176)
APG16880.1, APG18538.1, APG18603.1, APG21041.1, fepE, APG20341.1, APG20705.1 -> Mixed, incl. Chain length determinant protein, and Flagellar protein FlhE
APG16177.1, APG16203.1, APG16214.1, APG16215.1, rof, APG16610.1, APG20932.1, frsA, crl, APG16869.1, APG17240.1, ybgE, zapC, APG17595.1, APG17596.1, APG17597.1, APG17659.1, APG18285.1, APG18309.1, APG18598.1, APG18985.1, APG19019.1, APG19028.1, uspB, viaA, ravA, APG20645.1, fabR, APG20734.1, pspG -> Mostly uncharacterized, incl. Bacterial-type flagellum-dependent swarming motility, and Carboxylic ester hydrolase activity
APG16177.1, APG16203.1, APG16214.1, APG16215.1, APG20932.1, frsA, crl, APG16869.1, ybgE, zapC, APG17659.1, APG18285.1, APG18309.1, APG18598.1, APG19019.1, APG19028.1, uspB, viaA, ravA, APG20645.1, pspG -> Mostly uncharacterized, incl. Response to alcohol, and Uncharacterised protein family (UPF0227)
APG16214.1, APG16215.1, APG20932.1, frsA, crl, APG17659.1, APG18285.1, APG19028.1, viaA, ravA, APG20645.1 -> Mostly uncharacterized, incl. Uncharacterised protein family (UPF0227), and Methyl indole-3-acetate esterase activity
APG16214.1, APG16215.1, frsA, crl, APG17659.1, APG18285.1 -> Mixed, incl. Uncharacterised protein family (UPF0227), and Methyl indole-3-acetate esterase activity
APG16177.1, APG16203.1, ybgE, APG18598.1, uspB, pspG -> Mixed, incl. Response to alcohol, and Septum digestion after cytokinesis
APG17240.1, APG17595.1, APG17596.1, APG17597.1, APG18985.1 -> Mixed, incl. DNA polymerase alpha chain like domain, and Signal sequence binding
nlpE, APG17336.1, mliC, APG19197.1, APG20116.1, APG20416.1 -> Mixed, incl. Cellulose binding, and Stress response to copper ion
APG17433.1, A3780_13655, APG18772.1, APG19139.1, APG19140.1 -> Protein of unknown function (DUF535), and Fusaric acid resistance protein family
APG16883.1, APG16884.1, APG17325.1, APG18564.1, copD, yobA, APG19261.1, alaE, APG20067.1, APG20068.1, yhjD -> Mixed, incl. ABC transporter transmembrane region, and Copper ion transport
APG17325.1, APG18564.1, copD, yobA, yhjD -> Mixed, incl. Copper ion transport, and Virulence factor BrkB
dipZ, mscM, tamA, tamB, APG16220.1, lptF, lptG, sltY, trpR, lptD, APG16586.1, bamA, skp, phoE, APG16844.1, ppiD, APG17052.1, bamA-2, APG17063.1, ompC, dsbG, lptE, ompX, elyC, cmoM, mukF, mukE, mukB, ompF, matP, ompA, hspQ, APG17812.1, lapB, lapA, ompW, APG18317.1, dsbB, mepM, APG18771.1, APG18890.1, ompC-2, mlaA, bamC, bamB, APG19201.1, bamD, bamE, APG19515.1, APG19531.1, APG19655.1, dsbC, lptC, lptA, lptB, APG20149.1, uspA, dsbA, zapB, btuB -> Mixed, incl. Membrane organization, and Porin activity
mscM, sltY, trpR, APG16586.1, phoE, APG16844.1, APG17052.1, APG17063.1, ompC, ompX, elyC, cmoM, mukF, mukE, mukB, ompF, matP, ompA, hspQ, APG17812.1, lapB, lapA, ompW, APG18317.1, mepM, APG18771.1, APG18890.1, ompC-2, mlaA, APG19515.1, APG19531.1, APG20149.1, uspA, zapB, btuB -> Mixed, incl. Pore complex, and DNA condensation
mscM, APG16586.1, phoE, APG17052.1, elyC, cmoM, mukF, mukE, mukB, matP, hspQ, APG17812.1, lapB, lapA, APG18317.1, APG18771.1, APG20149.1, uspA, zapB -> Mixed, incl. DNA condensation, and Domain in histone-like proteins of HNS family
mscM, APG16586.1, phoE, APG17052.1, hspQ, APG17812.1, APG18317.1, APG18771.1, APG20149.1, uspA, zapB -> Mixed, incl. Domain in histone-like proteins of HNS family, and Mechanosensitive ion channel porin domain
phoE, APG17052.1, APG20149.1, uspA, zapB -> Mixed, incl. Domain in histone-like proteins of HNS family, and Gram-negative porin
cmoM, mukF, mukE, mukB, matP -> DNA condensation, and Methyltransferase small domain
APG16844.1, APG17063.1, ompC, ompX, ompF, ompA, ompW, APG18890.1, ompC-2, mlaA, APG19515.1, APG19531.1, btuB -> Pore complex, and Oligogalacturonate-specific porin protein (KdgM)
APG16844.1, ompC, ompX, ompF, ompA, ompC-2, APG19531.1 -> Gram-negative porin, and Pore complex
dipZ, tamA, tamB, APG16220.1, lptF, lptG, lptD, bamA, skp, ppiD, bamA-2, dsbG, lptE, dsbB, bamC, bamB, APG19201.1, bamD, bamE, APG19655.1, dsbC, lptC, lptA, lptB, dsbA -> Membrane assembly, and Disulfide oxidoreductase activity
tamA, tamB, APG16220.1, lptF, lptG, lptD, bamA, skp, ppiD, bamA-2, lptE, bamC, bamB, APG19201.1, bamD, bamE, APG19655.1, lptC, lptA, lptB -> Membrane assembly, and Protein maturation by protein folding
tamA, tamB, APG16220.1, bamA, skp, ppiD, bamA-2, bamC, bamB, APG19201.1, bamD, bamE -> Protein insertion into membrane, and Gamma-glutamyl cyclotransferase, AIG2-like
bamA, bamC, bamB, APG19201.1, bamD, bamE -> Protein insertion into membrane
lptF, lptG, lptC, lptA, lptB -> Lipopolysaccharide transport, and Branched-chain amino acid ATP-binding cassette transporter
dipZ, dsbG, dsbB, dsbC, dsbA -> Thioredoxin-like domain, and Thioredoxin-like
cysB, lolB, mltF, rseC, rseB, rseA, rpoE, degQ, degS, hemY, hemX -> Mixed, incl. Trypsin-like peptidase domain, and Sigma-70, region 4
